7,8-dihydroneopterin triphosphate biosynthesis in Bradyrhizobium centrolobii

Class: Cofactor biosynthesis. Proteins placed by automatic annotation (unreviewed entries).

Sub-pathway: 7,8-dihydroneopterin triphosphate from GTP
Step 1 of 1: GTP cyclohydrolase I (EC 3.5.4.16). Genes: folE (AYJ54_20145, A0A176YK00)
  GTP + H2O = 7,8-dihydroneopterin 3'-triphosphate + formate + H(+) [RHEA:17473]
